AGORA2 Clostridium leptum DSM 753: Histidine metabolism
Organism: Clostridium leptum DSM 753
11 reactions and 10 genes.

reaction | equation | compartment | EC | gene rule | PMID
ATPPRT: ATP phosphoribosyltransferase | ATP + 5-Phospho-alpha-D-ribose 1-diphosphate => Diphosphate + 1-(5-Phosphoribosyl)-ATP | cytosol | 2.4.2.17 | 428125.8.2301_2.peg or 428125.8.2302_1.peg | -
PRATPP: phosphoribosyl-ATP pyrophosphatase | Water + 1-(5-Phosphoribosyl)-ATP => proton + Diphosphate + 1-(5-Phosphoribosyl)-AMP | cytosol | 3.6.1.31 | 428125.8.2307_5_4.peg | -
PRAMPC: phosphoribosyl-AMP cyclohydrolase | Water + 1-(5-Phosphoribosyl)-AMP => 1-(5-Phosphoribosyl)-5-[(5-phosphoribosylamino)methylideneamino]imidazole-4-carboxamide | cytosol | 3.5.4.19 | 428125.8.2307_5_4.peg | -
PRMICI: 1-(5-phosphoribosyl)-5-[(5-phosphoribosylamino)methylideneamino)imidazole-4-carboxamide isomerase | 1-(5-Phosphoribosyl)-5-[(5-phosphoribosylamino)methylideneamino]imidazole-4-carboxamide <=> 5-[(5-phospho-1-deoxyribulos-1-ylamino)methylideneamino]-1-(5-phosphoribosyl)imidazole-4-carboxamide | cytosol | 5.3.1.16 | 428125.8.2306_6.peg | -
IG3PS: Imidazole-glycerol-3-phosphate synthase | L-glutamine + 5-[(5-phospho-1-deoxyribulos-1-ylamino)methylideneamino]-1-(5-phosphoribosyl)imidazole-4-carboxamide => 5-Amino-1-(5-Phospho-D-ribosyl)imidazole-4-carboxamide + D-erythro-1-(Imidazol-4-yl)glycerol 3-phosphate + L-glutamate + proton | cytosol | 2.4.2.- | 428125.8.2525_7.peg | -
IGPDH: imidazoleglycerol-phosphate dehydratase | D-erythro-1-(Imidazol-4-yl)glycerol 3-phosphate => Water + 3-(Imidazol-4-yl)-2-oxopropyl phosphate | cytosol | 4.2.1.19 | 428125.8.2305_8.peg | -
HSTPTr: Histidinol-phosphate aminotransferase (EC 2.6.1.9) | 2-Oxoglutarate + L-Histidinol phosphate <=> L-glutamate + 3-(Imidazol-4-yl)-2-oxopropyl phosphate | cytosol | 2.6.1.9 | 428125.8.2304_9.peg | -
HISTP: histidinol-phosphatase | Water + L-Histidinol phosphate => L-Histidinol + hydrogenphosphate | cytosol | 3.1.3.15 | 428125.8.2586_11.peg | -
HISTD: histidinol dehydrogenase | Water + L-Histidinol + 2 Nicotinamide adenine dinucleotide => 3 proton + L-histidine + 2 Nicotinamide adenine dinucleotide - reduced | cytosol | 1.1.1.23 | 428125.8.2303_15.peg | -
HISTDOX: L-histidinol:NAD+ oxidoreductase | L-Histidinol + Nicotinamide adenine dinucleotide <=> proton + L-Histidinal + Nicotinamide adenine dinucleotide - reduced | cytosol | - | 428125.8.peg.2303 | -
HISTLOX: L-histidinal:NAD+ oxidoreductase | Water + L-Histidinal + Nicotinamide adenine dinucleotide => 2 proton + L-histidine + Nicotinamide adenine dinucleotide - reduced | cytosol | - | 428125.8.peg.2303 | -